Lipopolysaccharide biosynthesis in Flavobacterium magnum

Class: Bacterial outer membrane biogenesis. Proteins placed by automatic annotation (unreviewed entries).

Member: 3-deoxy-8-phosphooctulonate synthase (EC 2.5.1.55). Genes: HYN48_12435 (A0A2S0RI71)
  D-arabinose 5-phosphate + phosphoenolpyruvate + H2O = 3-deoxy-alpha-D-manno-2-octulosonate-8-phosphate + phosphate [RHEA:14053]
